Archaella in Sulfolobus acidocaldarius DSM 639

Genome GCF_000012285.1 (Crenarchaeota); 8 of 14 orthologous groups present.

- ArlA, Archaellin (archaeal flagellin) ArlA/FlaB (COG1681): SACI_RS05615 (WP_011278027.1, 304 aa)
- ArlJ, Archaellum membrane component ArlJ/FlaJ (COG1955): SACI_RS05585 (WP_011278021.1, 478 aa), SACI_RS07135 (WP_230949645.1, 491 aa), SACI_RS11220 (WP_230937901.1, 608 aa)
- ArlH, Archaellum ATP-binding component ArlH/FlaH (COG2874): SACI_RS05595 (WP_015385570.1, 233 aa)
- ArlF, Archaellum component ArlF, ArlF/FlaF/FlaG flagellin family (COG3353): SACI_RS05600 (WP_011278024.1, 164 aa)
- ArlG, Archaellum component ArlG, ArlG/FlaF/FlaG flagellin family (COG3354): SACI_RS05605 (WP_011278025.1, 154 aa)
- AbfR1, Transcriptional regulator of archaellar biosynthesis/biofilm formation AfbR (COG3355): SACI_RS00480 (WP_011277028.1, 126 aa), SACI_RS00630 (WP_176586671.1, 127 aa), SACI_RS02160 (WP_011277360.1, 116 aa), SACI_RS05810 (WP_011278067.1, 127 aa), SACI_RS05830 (WP_011278071.1, 123 aa), SACI_RS05925 (WP_015385581.1, 110 aa)
- ArnR, Transcriptional regulator of archaellar expression ArnR (COG4742): SACI_RS05580 (WP_015385569.1, 266 aa), SACI_RS05625 (WP_011278029.1, 269 aa), SACI_RS09570 (WP_011278783.1, 410 aa), SACI_RS09635 (WP_011278796.1, 126 aa)
- ArlX, Archaellum component ArlX/FlaX, crenarchaea-specific (COG6090): SACI_RS05610 (WP_011278026.1, 250 aa)
Not found in this genome: ArlD (COG3351), ArlC (COG3352), ArlK (COG6082), CheF (COG2469), EarA (COG3373), TbsP (COG6084)
